Polypeptide chain elongation in Allobosea lathyri

Class: Protein biosynthesis. Proteins placed by automatic annotation (unreviewed entries).

Other members. Genes: efp (SAMN04488115_101273, A0A1H5SI33)
